Hexose metabolism in Komagataeibacter swingsii

Class: Carbohydrate metabolism. Proteins placed by automatic annotation (unreviewed entries).

Member: aldose 1-epimerase (EC 5.1.3.3). Genes: CFR76_11010 (A0A2V4S226)
  alpha-D-glucose = beta-D-glucose [RHEA:10264]
